A KEGG organism pathway
Organism: Callithrix jacchus (white-tufted-ear marmoset) (Eukaryotes > Animals > Mammals > Primates)
The steps and any description are KEGG's general ones. This genome's genes are matched to them by orthology.

[Reaction sequence 1]
1) Propanoyl-CoA => (S)-Methylmalonyl-CoA. ATP + Propanoyl-CoA + HCO3- <=> ADP + Orthophosphate + (S)-Methylmalonyl-CoA (R01859, EC 6.4.1.3). Catalysed by propionyl-CoA carboxylase alpha subunit: PCCA (100412765); propionyl-CoA carboxylase beta subunit: PCCB (100397350).
2) (S)-Methylmalonyl-CoA <=> (R)-Methylmalonyl-CoA. (R)-Methylmalonyl-CoA <=> (S)-Methylmalonyl-CoA (R02765, EC 5.1.99.1). Catalysed by methylmalonyl-CoA/ethylmalonyl-CoA epimerase: MCEE (100399370).
3) (R)-Methylmalonyl-CoA <=> Succinyl-CoA (R00833, EC 5.4.99.2). Catalysed by methylmalonyl-CoA mutase: MMUT (100388313).

[Reaction sequence 2 (genes listed for only part of it)]
1) Propanoyl-CoA <=> Propenoyl-CoA. Electron-transferring flavoprotein + Propanoyl-CoA <=> Reduced electron-transferring flavoprotein + Propenoyl-CoA (R04432, EC 1.3.8.1). Catalysed by butyryl-CoA dehydrogenase: ACADS (100387870). Alternatively: Propanoyl-CoA + Oxygen <=> Propenoyl-CoA + Hydrogen peroxide (R12356, EC 1.3.3.6). Catalysed by acyl-CoA oxidase: ACOX3 (100394823), ACOX1 (100401745).
2) Propenoyl-CoA <=> 3-Hydroxypropionyl-CoA. 3-Hydroxypropionyl-CoA <=> Propenoyl-CoA + H2O (R03045, EC 4.2.1.17). Catalysed by enoyl-CoA hydratase: ECHS1 (100390793); enoyl-CoA hydratase / 3-hydroxyacyl-CoA dehydrogenase / 3,2-trans-enoyl-CoA isomerase: EHHADH (100395397); enoyl-CoA hydratase / long-chain 3-hydroxyacyl-CoA dehydrogenase: HADHA (100390439).
3) 3-Hydroxypropionyl-CoA => 3-Hydroxypropanoate. 3-Hydroxypropanoate + CoA <=> 3-Hydroxypropionyl-CoA + H2O (R03158, EC 3.1.2.4). Catalysed by 3-hydroxyisobutyryl-CoA hydrolase: HIBCH (100395583).
4) 3-Hydroxypropanoate <=> 3-Oxopropanoate. Reaction R01608. No gene is listed for this step.
5) 3-Oxopropanoate => Acetyl-CoA. 3-Oxopropanoate + CoA + NAD+ <=> Acetyl-CoA + CO2 + NADH + H+ (R00705, EC 1.2.1.18, 1.2.1.27). Catalysed by malonate-semialdehyde dehydrogenase (acetylating) / methylmalonate-semialdehyde dehydrogenase: ALDH6A1 (100399116). Alternatively: 3-Oxopropanoate + CoA + NADP+ <=> Acetyl-CoA + CO2 + NADPH + H+ (R00706, EC 1.2.1.18). Catalysed by malonate-semialdehyde dehydrogenase (acetylating) / methylmalonate-semialdehyde dehydrogenase: ALDH6A1.

[Further reactions]
  Propanoyl-CoA <=> Propionyladenylate. Propionyladenylate + CoA <=> AMP + Propanoyl-CoA (R00926, EC 6.2.1.1, 6.2.1.17). Catalysed by acetyl-CoA synthetase: ACSS2 (100411267), ACSS1 (100411403); propionyl-CoA synthetase: ACSS3 (100391125).
  Propionyladenylate <=> Propanoate. ATP + Propanoate <=> Diphosphate + Propionyladenylate (R01354, EC 6.2.1.1, 6.2.1.17). Catalysed by acetyl-CoA synthetase: ACSS2, ACSS1; propionyl-CoA synthetase: ACSS3.
  Thiamin diphosphate + 2-Oxobutanoate => 2-(alpha-Hydroxypropyl)thiamine diphosphate. 2-Oxobutanoate + Thiamin diphosphate <=> 2-(alpha-Hydroxypropyl)thiamine diphosphate + CO2 (R10996, EC 1.2.4.4). Catalysed by 2-oxoisovalerate dehydrogenase E1 component subunit alpha: BCKDHA (100407780); 2-oxoisovalerate dehydrogenase E1 component subunit beta: BCKDHB (100402568).
  2-(alpha-Hydroxypropyl)thiamine diphosphate + Enzyme N6-(lipoyl)lysine <=> Enzyme N6-(S-propyldihydrolipoyl)lysine + Thiamin diphosphate (R10997, EC 1.2.4.4). Catalysed by 2-oxoisovalerate dehydrogenase E1 component subunit alpha: BCKDHA; 2-oxoisovalerate dehydrogenase E1 component subunit beta: BCKDHB.
  Enzyme N6-(S-propyldihydrolipoyl)lysine => Enzyme N6-(dihydrolipoyl)lysine + Propanoyl-CoA. Propanoyl-CoA + Enzyme N6-(dihydrolipoyl)lysine <=> CoA + Enzyme N6-(S-propyldihydrolipoyl)lysine (R10998, EC 2.3.1.168). Catalysed by 2-oxoisovalerate dehydrogenase E2 component (dihydrolipoyl transacylase): DBT (100386196).
  Enzyme N6-(dihydrolipoyl)lysine => Enzyme N6-(lipoyl)lysine. Enzyme N6-(dihydrolipoyl)lysine + NAD+ <=> Enzyme N6-(lipoyl)lysine + NADH + H+ (R07618, EC 1.8.1.4). Catalysed by dihydrolipoyl dehydrogenase: DLD (100399824).
  beta-Alanine <=> 3-Oxopropanoate. beta-Alanine + 2-Oxoglutarate <=> 3-Oxopropanoate + L-Glutamate (R00908, EC 2.6.1.19). Catalysed by 4-aminobutyrate aminotransferase / (S)-3-amino-2-methylpropionate transaminase: ABAT (100409777).
  Acetyl-CoA => Malonyl-CoA. ATP + Acetyl-CoA + HCO3- <=> ADP + Orthophosphate + Malonyl-CoA (R00742, EC 6.4.1.2). Catalysed by acetyl-CoA carboxylase / biotin carboxylase 2: ACACB (100402980); acetyl-CoA carboxylase / biotin carboxylase 1: ACACA (100397258).
  Malonyl-CoA => Acetyl-CoA. Malonyl-CoA <=> Acetyl-CoA + CO2 (R00233, EC 4.1.1.9). Catalysed by malonyl-CoA decarboxylase: MLYCD (100395789).
  (S)-Methylmalonyl-CoA => Propanoyl-CoA. (S)-Methylmalonyl-CoA <=> Propanoyl-CoA + CO2 (R00923, EC 4.1.1.-). Catalysed by ethylmalonyl-CoA/methylmalonyl-CoA decarboxylase: ECHDC1 (100400374).
  (S)-Methylmalonate semialdehyde => Propanoyl-CoA. (S)-Methylmalonate semialdehyde + CoA + NAD+ <=> Propanoyl-CoA + CO2 + NADH + H+ (R00935, EC 1.2.1.27). Catalysed by malonate-semialdehyde dehydrogenase (acetylating) / methylmalonate-semialdehyde dehydrogenase: ALDH6A1.
  Succinate <=> Succinyl-CoA. GTP + Succinate + CoA <=> GDP + Orthophosphate + Succinyl-CoA (R00432, EC 6.2.1.4). Catalysed by succinyl-CoA synthetase alpha subunit: SUCLG1 (100386944); succinyl-CoA synthetase beta subunit: SUCLG2 (100389121), SUCLA2 (100400096).
  2-Hydroxybutanoic acid <=> 2-Oxobutanoate. 2-Hydroxybutanoic acid + NAD+ <=> 2-Oxobutanoate + NADH + H+ (R01000, EC 1.1.1.27). Catalysed by L-lactate dehydrogenase: LDHAL6A (100385261), LDHAL6B (100388121), 100399416, LDHA (100404572), LDHC (100405170), 100415308, 100896310, LDHB (118142861).

The pathway described above: Propanoate metabolism - Callithrix jacchus (white-tufted-ear marmoset)
KEGG pathway cjc00640
Class: Metabolism > Carbohydrate metabolism

[Modules complete in this genome]
  Propanoyl-CoA metabolism, propanoyl-CoA => succinyl-CoA (M00741)
